# Aminoacyl-tRNA biosynthesis - Burkholderia savannae
KEGG pathway bsav00970
Organism: Burkholderia savannae (Prokaryotes > Bacteria > Betaproteobacteria > Burkholderia)
Derived from the reference map by orthology, which does not show that the pathway is active here.
Class: Genetic Information Processing > Translation

Reactions
L-Tyrosine => L-Tyrosyl-tRNA(Tyr). ATP + L-Tyrosine + tRNA(Tyr) <=> AMP + Diphosphate + L-Tyrosyl-tRNA(Tyr) (R02918, EC 6.1.1.1). Catalysed by tyrosyl-tRNA synthetase: WS86_03700.
L-Alanine => L-Alanyl-tRNA. ATP + L-Alanine + tRNA(Ala) <=> AMP + Diphosphate + L-Alanyl-tRNA (R03038, EC 6.1.1.7). Catalysed by alanyl-tRNA synthetase: WS86_11020.
L-Arginine => L-Arginyl-tRNA(Arg). ATP + L-Arginine + tRNA(Arg) <=> AMP + Diphosphate + L-Arginyl-tRNA(Arg) (R03646, EC 6.1.1.19). Catalysed by arginyl-tRNA synthetase: argS (WS86_16975).
L-Asparaginyl-tRNA(Asn) => L-Aspartyl-tRNA(Asn). L-Asparaginyl-tRNA(Asn) + L-Glutamate + Orthophosphate + ADP <=> L-Aspartyl-tRNA(Asn) + L-Glutamine + ATP + H2O (R04212, EC 6.3.5.6). Catalysed by aspartyl-tRNA(Asn)/glutamyl-tRNA(Gln) amidotransferase subunit A: WS86_18315, WS86_05650; aspartyl-tRNA(Asn)/glutamyl-tRNA(Gln) amidotransferase subunit B: gatB (WS86_18310); aspartyl-tRNA(Asn)/glutamyl-tRNA(Gln) amidotransferase subunit C: WS86_18320.
L-Cysteine => L-Cysteinyl-tRNA(Cys). ATP + L-Cysteine + tRNA(Cys) <=> AMP + Diphosphate + L-Cysteinyl-tRNA(Cys) (R03650, EC 6.1.1.16). Catalysed by cysteinyl-tRNA synthetase: WS86_07355.
L-Glutamine => Glutaminyl-tRNA. ATP + L-Glutamine + tRNA(Gln) <=> AMP + Diphosphate + Glutaminyl-tRNA (R03652, EC 6.1.1.18). Catalysed by glutaminyl-tRNA synthetase: WS86_11035.
Glutaminyl-tRNA => L-Glutamyl-tRNA(Gln). Glutaminyl-tRNA + L-Glutamate + Orthophosphate + ADP <=> L-Glutamyl-tRNA(Gln) + L-Glutamine + ATP + H2O (R03905, EC 6.3.5.7). Catalysed by aspartyl-tRNA(Asn)/glutamyl-tRNA(Gln) amidotransferase subunit A: WS86_18315, WS86_05650; aspartyl-tRNA(Asn)/glutamyl-tRNA(Gln) amidotransferase subunit B: gatB; aspartyl-tRNA(Asn)/glutamyl-tRNA(Gln) amidotransferase subunit C: WS86_18320.
Glycine => Glycyl-tRNA(Gly). ATP + Glycine + tRNA(Gly) <=> AMP + Diphosphate + Glycyl-tRNA(Gly) (R03654, EC 6.1.1.14). Catalysed by glycyl-tRNA synthetase beta chain: WS86_15655.
L-Histidine => L-Histidyl-tRNA(His). ATP + L-Histidine + tRNA(His) <=> AMP + Diphosphate + L-Histidyl-tRNA(His) (R03655, EC 6.1.1.21). Catalysed by histidyl-tRNA synthetase: WS86_08745.
L-Isoleucine => L-Isoleucyl-tRNA(Ile). ATP + L-Isoleucine + tRNA(Ile) <=> AMP + Diphosphate + L-Isoleucyl-tRNA(Ile) (R03656, EC 6.1.1.5). Catalysed by isoleucyl-tRNA synthetase: WS86_14410.
L-Leucine => L-Leucyl-tRNA. ATP + L-Leucine + tRNA(Leu) <=> AMP + Diphosphate + L-Leucyl-tRNA (R03657, EC 6.1.1.4). Catalysed by leucyl-tRNA synthetase: leuS (WS86_03550).
L-Lysine => L-Lysyl-tRNA. ATP + L-Lysine + tRNA(Lys) <=> AMP + Diphosphate + L-Lysyl-tRNA (R03658, EC 6.1.1.6). Catalysed by lysyl-tRNA synthetase, class II: WS86_07160.
L-Methionine => L-Methionyl-tRNA. ATP + L-Methionine + tRNA(Met) <=> AMP + Diphosphate + L-Methionyl-tRNA (R03659, EC 6.1.1.10). Catalysed by methionyl-tRNA synthetase: WS86_14025.
L-Methionyl-tRNA + 10-Formyltetrahydrofolate <=> Tetrahydrofolate + N-Formylmethionyl-tRNA (R03940, EC 2.1.2.9). Catalysed by methionyl-tRNA formyltransferase: WS86_18410, WS86_08530.
L-Phenylalanine => L-Phenylalanyl-tRNA(Phe). ATP + L-Phenylalanine + tRNA(Phe) <=> AMP + Diphosphate + L-Phenylalanyl-tRNA(Phe) (R03660, EC 6.1.1.20). Catalysed by phenylalanyl-tRNA synthetase alpha chain: WS86_10695; phenylalanyl-tRNA synthetase beta chain: WS86_10690.
L-Proline => L-Prolyl-tRNA(Pro). ATP + L-Proline + tRNA(Pro) <=> AMP + Diphosphate + L-Prolyl-tRNA(Pro) (R03661, EC 6.1.1.15). Catalysed by prolyl-tRNA synthetase: WS86_03235.
L-Serine => L-Seryl-tRNA(Ser). ATP + L-Serine + tRNA(Ser) <=> AMP + Diphosphate + L-Seryl-tRNA(Ser) (R03662, EC 6.1.1.11). Catalysed by seryl-tRNA synthetase: WS86_05285.
L-Threonine => L-Threonyl-tRNA(Thr). ATP + L-Threonine + tRNA(Thr) <=> AMP + Diphosphate + L-Threonyl-tRNA(Thr) (R03663, EC 6.1.1.3). Catalysed by threonyl-tRNA synthetase: WS86_10715.
L-Tryptophan => L-Tryptophanyl-tRNA(Trp). ATP + L-Tryptophan + tRNA(Trp) <=> AMP + Diphosphate + L-Tryptophanyl-tRNA(Trp) (R03664, EC 6.1.1.2). Catalysed by tryptophanyl-tRNA synthetase: WS86_28465, WS86_07270.
L-Valine => L-Valyl-tRNA(Val). ATP + L-Valine + tRNA(Val) <=> AMP + Diphosphate + L-Valyl-tRNA(Val) (R03665, EC 6.1.1.9). Catalysed by valyl-tRNA synthetase: WS86_10870.
L-Aspartate => L-Aspartyl-tRNA(Asp). tRNA(Asp) + L-Aspartate + ATP <=> L-Aspartyl-tRNA(Asp) + Diphosphate + AMP (R05577, EC 6.1.1.12). Catalysed by aspartyl-tRNA synthetase: WS86_15775.
L-Glutamate => L-Glutamyl-tRNA(Glu). tRNA(Glu) + L-Glutamate + ATP <=> L-Glutamyl-tRNA(Glu) + Diphosphate + AMP (R05578, EC 6.1.1.17). Catalysed by glutamyl-tRNA synthetase: WS86_07480.
L-Serine => L-Seryl-tRNA(Sec). ATP + L-Serine + tRNA(Sec) <=> AMP + Diphosphate + L-Seryl-tRNA(Sec) (R08218, EC 6.1.1.11). Catalysed by seryl-tRNA synthetase: WS86_05285.
L-Seryl-tRNA(Sec) => L-Selenocysteinyl-tRNA(Sec). L-Seryl-tRNA(Sec) + Selenophosphoric acid <=> L-Selenocysteinyl-tRNA(Sec) + Orthophosphate (R08219, EC 2.9.1.1). Catalysed by L-seryl-tRNA(Ser) seleniumtransferase: WS86_27110.

Other genes on the map
WS86_07485: tRNA-Ala [K14218]
WS86_01640: tRNA-Ala [K14218]
WS86_01970: tRNA-Ala [K14218]
WS86_03015: tRNA-Ala [K14218]
WS86_12565: tRNA-Ala [K14218]
WS86_20605: tRNA-Ala [K14218]
WS86_01210: tRNA-Arg [K14219]
WS86_05505: tRNA-Arg [K14219]
WS86_05510: tRNA-Arg [K14219]
WS86_13725: tRNA-Arg [K14219]
WS86_11770: tRNA-Arg [K14219]
WS86_06060: tRNA-Asn [K14220]
WS86_06065: tRNA-Asn [K14220]
WS86_07495: tRNA-Asp [K14221]
WS86_07505: tRNA-Asp [K14221]
WS86_08195: tRNA-Asp [K14221]
WS86_06305: tRNA-Cys [K14222]
WS86_16250: tRNA-Gln [K14223]
WS86_07490: tRNA-Glu [K14224]
WS86_07500: tRNA-Glu [K14224]
WS86_05060: tRNA-Gly [K14225]
WS86_06295: tRNA-Gly [K14225]
WS86_06300: tRNA-Gly [K14225]
WS86_02000: tRNA-Gly [K14225]
WS86_10165: tRNA-His [K14226]
WS86_01965: tRNA-Ile [K14227]
WS86_03010: tRNA-Ile [K14227]
WS86_12570: tRNA-Ile [K14227]
WS86_20600: tRNA-Ile [K14227]
WS86_08105: tRNA-Leu [K14228]
WS86_10375: tRNA-Leu [K14228]
WS86_10380: tRNA-Leu [K14228]
WS86_12760: tRNA-Leu [K14228]
WS86_22690: tRNA-Leu [K14228]
WS86_14255: tRNA-Leu [K14228]
WS86_18455: tRNA-Lys [K14229]
WS86_04420: tRNA-Lys [K14229]
WS86_07035: tRNA-Met [K14230]
WS86_10305: tRNA-Met [K14230]
WS86_15120: tRNA-Met [K14230]
WS86_27870: tRNA-Met [K14230]
WS86_18375: tRNA-Phe [K14231]
WS86_11825: tRNA-Pro [K14232]
WS86_03195: tRNA-Pro [K14232]
WS86_10665: tRNA-Pro [K14232]
WS86_07380: tRNA-Ser [K14233]
WS86_20780: tRNA-Ser [K14233]
WS86_05290: tRNA-Ser [K14233]
WS86_05465: tRNA-Ser [K14233]
WS86_02580: tRNA-Thr [K14234]
WS86_05585: tRNA-Thr [K14234]
WS86_02005: tRNA-Thr [K14234]
WS86_02015: tRNA-Trp [K14235]
WS86_01995: tRNA-Tyr [K14236]
WS86_10720: tRNA-Val [K14237]
WS86_29290: tRNA-Val [K14237]
WS86_08175: tRNA-Val [K14237]
WS86_06905: tRNA-Val [K14237]
